One subsystem of 2290935.3 (emmamglass/ProbioticsAndWomensHealth), a genome-scale metabolic model of Parabacteroides acidifaciens: 12 reactions and 12 genes.
The model file names no subsystems; reactions are grouped by the subsystem or pathway that their identifiers have in BiGG, VMH, KEGG or MetaCyc, so a group may be only a fragment of its pathway.
The model names genes by KEGG entries, such as jeo:JMA_20660. These are probably homologs, not this organism's own genes.

1. Propionyl-Coa Carboxylase, EC 6.4.1.3
   ATP + Propionyl-CoA + H2CO3 => D-methylmalonyl-CoA + ADP + Phosphate + H+  (cytosol)
   Genes: jeo:JMA_20660 or parc:CI960_00175 or pdi:BDI_0075 or fsi:Flexsi_0532

2. Methylmalonyl-Coa Epimerase, EC 5.1.99.1
   L-methylmalonyl-CoA <=> D-methylmalonyl-CoA  (cytosol)
   Genes: pdi:BDI_0164

3. Isovaleryl-Coa Dehydrogenase, EC 1.3.8.4, 1.3.99.10, 1.3.99.3
   Isovaleryl-CoA + FAD <=> FADH2 + Dimethylacryloyl-CoA  (cytosol)
   Genes: lbj:LBJ_1648

4. Beta-Methylcrotonyl-Coa Carboxylase, EC 6.4.1.4
   Dimethylacryloyl-CoA + ATP + H2CO3 => 3-Methylglutaconyl-CoA + ADP + Phosphate + H+  (cytosol)
   Genes: asw:CVS48_05525 or ngf:FRF71_12305

5. (R)-Methylmalonyl-Coa Coa-Carbonylmutase, EC 5.4.99.2
   L-methylmalonyl-CoA <=> Succinyl-CoA  (cytosol)
   Genes: pdi:BDI_2302 or pdi:BDI_2303

6. Valine Transaminase, EC 2.6.1.42, 2.6.1.6
   L-Valine + 2-Oxoglutarate <=> L-Glutamate + 3-Methyl-2-oxobutanoate  (cytosol)
   Genes: pdi:BDI_1775

7. Isoleucine Transaminase, EC 2.6.1.42
   L-Isoleucine + 2-Oxoglutarate <=> 3MOP + L-Glutamate  (cytosol)
   Genes: pdi:BDI_1775

8. BRANCHED-CHAINAMINOTRANSFERLEU-RXN, EC 2.6.1.42, 2.6.1.6, 2.6.1.67
   L-Leucine + 2-Oxoglutarate <=> 4MOP + L-Glutamate  (cytosol)
   Genes: pdi:BDI_1775

9. 3-methyl-2-oxobutanoate dehydrogenase, 4-Methyl-2-oxopentanoate transforming, EC 1.2.4.4
   TPP + H+ + 4MOP <=> 3-Methyl-1-hydroxybutyl-TPP + CO2  (cytosol)
   Genes: sta:STHERM_c19760

10. 3-methyl-2-oxobutanoate dehydrogenase, 3-Methyl-2-oxopentanoate transforming, EC 1.2.4.4
   TPP + H+ + 3MOP <=> 2-Methyl-1-hydroxybutyl-TPP + CO2  (cytosol)
   Genes: sta:STHERM_c19760

11. 3-methyl-2-oxobutanoate dehydrogenase, EC 1.2.4.4
   TPP + H+ + 3-Methyl-2-oxobutanoate <=> CO2 + 2-Methyl-1-hydroxypropyl-TPP  (cytosol)
   Genes: sta:STHERM_c19760

12. 3-methyl-2-oxobutanoate dehydrogenase, 2-Methyl-1-hydroxypropyl-ThPP transforming, EC 1.2.4.4
   2-Methyl-1-hydroxypropyl-TPP + Lipoamide <=> TPP + S-(2-Methylpropionyl)-dihydrolipoamide  (cytosol)
   Genes: sta:STHERM_c19760

Genes: asw:CVS48_05525, ngf:FRF71_12305, jeo:JMA_20660, parc:CI960_00175, pdi:BDI_0075, fsi:Flexsi_0532, lbj:LBJ_1648, pdi:BDI_2302, pdi:BDI_2303, pdi:BDI_1775, pdi:BDI_0164, sta:STHERM_c19760

Subsystem: Valine, leucine and isoleucine degradation